Organism: Marchantia polymorpha
Source: MapMan bin assignment (MapMan store resource 538)

Genes assigned to this bin (1):
- mapoly0038s0096

MapMan bin: Cell division > cell cycle organisation > cell cycle control > MuvB/DREAM regulatory complexes > component TCX5/6
Identifier: 13.2.1.9.3
Parent bin: Cell division > cell cycle organisation > cell cycle control > MuvB/DREAM regulatory complexes
